# Chromatin organisation > nucleosome remodeling > ETL1 chromatin remodeling complex

Organism: Malus domestica
Source: MapMan bin assignment (PLAZA 5.0)

Chromatin organisation > nucleosome remodeling > ETL1 chromatin remodeling complex > ATPase component Etl1 (1):
MD16G1009400

Identifier: 12.4.6
Parent bin: Chromatin organisation > nucleosome remodeling
Child terms with annotated genes: Chromatin organisation > nucleosome remodeling > ETL1 chromatin remodeling complex > ATPase component Etl1 (1)
